Coenzyme F420 biosynthesis in Natronorubrum bangense JCM 10635

Class: Cofactor biosynthesis. Proteins placed by automatic annotation (unreviewed entries).

Member: coenzyme F420-1:gamma-L-glutamate ligase (EC 6.3.2.34); coenzyme F420-0:L-glutamate ligase (EC 6.3.2.31). Genes: cofE (C494_09174, L9WI19)
  oxidized coenzyme F420-1 + GTP + L-glutamate = oxidized coenzyme F420-2 + GDP + phosphate + H(+) [RHEA:30523]
  oxidized coenzyme F420-0 + GTP + L-glutamate = oxidized coenzyme F420-1 + GDP + phosphate + H(+) [RHEA:30555]
Member: 2-phospho-L-lactate guanylyltransferase (EC 2.7.7.68). Genes: cofC (C494_11215, L9WEI7)
  (2S)-2-phospholactate + GTP + H(+) = (2S)-lactyl-2-diphospho-5'-guanosine + diphosphate [RHEA:63424]
Member: 2-phospho-L-lactate transferase (EC 2.7.8.28). Genes: cofD (C494_08137, L9WJK7)
  (2S)-lactyl-2-diphospho-5'-guanosine + 7,8-didemethyl-8-hydroxy-5-deazariboflavin = oxidized coenzyme F420-0 + GMP + H(+) [RHEA:63444]
